Pathway: RNA degradation - Ciona intestinalis (yellow sea squirt)
KEGG pathway cin03018
Organism: Ciona intestinalis (yellow sea squirt) (Eukaryotes > Animals > other Chordates > Tunicates)
The steps and any description are KEGG's general ones. This genome's genes are matched to them by orthology.
Class: Genetic Information Processing > Folding, sorting and degradation

The correct processing, quality control and turnover of cellular RNA molecules are critical to many aspects in the expression of genetic information. In eukaryotes, two major pathways of mRNA decay exist and both pathways are initiated by poly(A) shortening of the mRNA. In the 5' to 3' pathway, this is followed by decapping which then permits the 5' to 3' exonucleolytic degradation of transcripts. In the 3' to 5' pathway, the exosome, a large multisubunit complex, plays a key role. The exosome exists in archaeal cells, too. In bacteria, endoribonuclease E, a key enzyme involved in RNA decay and processing, organizes a protein complex called degradosome. RNase E or R interacts with the phosphate-dependent exoribonuclease polynucleotide phosphorylase, DEAD-box helicases, and additional factors in the RNA-degrading complex.

[Interactions and regulation (reference wiring, genes placed by orthology)]
100177104 [PAN2] binds 100182030 [PAN3].
100176427 [PABPC] activates 100182030 [PAN3] by binding.
100176427 [PABPC] activates cnot7/8.

[Genes]
100187197: ATP-dependent 6-phosphofructokinase, muscle type isoform X3 [K00850; EC 2.7.1.11]
100177286: poly(A)-specific ribonuclease PARN [K01148; EC 3.1.13.4]
100177203: alpha-enolase-like [K01689; EC 4.2.1.11]
100183193: non-canonical poly(A) RNA polymerase PAPD5 [K03514; EC 2.7.7.19]
100176284: exosome complex component RRP45 [K03678]
100182394: exosome complex component RRP4 [K03679]
100175645: stress-70 protein, mitochondrial-like [K04043]
100186337: heat shock protein 60A-like [K04077; EC 5.6.1.7]
100185360: exosome complex component CSL4 [K07573]
100175100: uncharacterized protein LOC100175100 [K10643; EC 2.3.2.27]
100179476: exosome complex component RRP41 [K11600]
100177104: PAN2-PAN3 deadenylation complex catalytic subunit PAN2 isoform X1 [K12571; EC 3.1.13.4]
100182030: PAB-dependent poly(A)-specific ribonuclease subunit 3 [K12572]
100184823: CCR4-NOT transcription complex subunit 3 [K12580]
cnot7/8 (778565): CCR4-NOT transcription complex subunit 7/8 [K12581]
100175982: m7GpppX diphosphatase [K12584; EC 3.6.1.59]
100187471: exosome complex exonuclease DIS3/RRP44 [K12585; EC 3.1.13.-]
100183089: exosome complex component RRP43 [K12586]
100179309: exosome complex component MTR3 [K12587]
100184256: exosome complex component RRP42 [K12589]
100183725: exosome complex component RRP46 [K12590]
100181437: exosome component 10-like [K12591; EC 3.1.13.-]
100186931: exosome complex protein LRP1 [K12592]
100185079: M-phase phosphoprotein 6, animal type [K12593]
zf(cchc)-22 (778880): zinc finger protein [K12597]
100182540: exosome RNA helicase MTR4 [K12598; EC 5.6.2.6]
104266154: helicase SKI2W-like [K12599; EC 5.6.2.6]
100183447: superkiller protein 3 [K12600]
100182087: WD repeat-containing protein 61 [K12602]
100187049: CCR4-NOT transcription complex subunit 6-like isoform X1 [K12603; EC 3.1.13.4]
100182575: CCR4-NOT transcription complex subunit 1 [K12604]
100182542: CCR4-NOT transcription complex subunit 2 [K12605]
100186939: CCR4-NOT transcription complex subunit 9 [K12606]
100181899: CCR4-NOT transcription complex subunit 10 [K12607]
100182892: mRNA-decapping enzyme 1B [K12611; EC 3.-.-.-]
100185451: m7GpppN-mRNA hydrolase [K12613; EC 3.6.1.62]
100182805: probable ATP-dependent RNA helicase ddx6 [K12614; EC 5.6.2.7]
100179295: enhancer of mRNA-decapping protein 3 [K12615]
100177860: enhancer of mRNA-decapping protein 4 [K12616]
100175139: DNA topoisomerase 2-associated protein PAT1 [K12617]
100175420: 5'-3' exoribonuclease 1 [K12618; EC 3.1.13.-]
100177034: 5'-3' exoribonuclease 2 isoform X1 [K12619; EC 3.1.13.-]
100185388: U6 snRNA-associated Sm-like protein LSm1 [K12620]
100186320: U6 snRNA-associated Sm-like protein LSm3 [K12622]
100184512: U6 snRNA-associated Sm-like protein LSm4 [K12623]
100180713: U6 snRNA-associated Sm-like protein LSm5 [K12624]
100181225: U6 snRNA-associated Sm-like protein LSm6 [K12625]
100180305: U6 snRNA-associated Sm-like protein LSm7 [K12626]
100182395: U6 snRNA-associated Sm-like protein LSm8 [K12627]
100176427: polyadenylate-binding protein [K13126]
100183265: ATP-dependent RNA helicase DHX36 [K14442; EC 5.6.2.6]
100175348: U8 snoRNA-decapping enzyme-like isoform X2 [K16855; EC 3.6.1.62, 3.6.1.64]
100177159: U8 snoRNA-decapping enzyme-like [K16855; EC 3.6.1.62, 3.6.1.64]
